GDP-L-fucose biosynthesis via de novo pathway in Meleagris gallopavo

Class: Nucleotide-sugar biosynthesis. Proteins placed by automatic annotation (unreviewed entries).

Sub-pathway: GDP-L-fucose from GDP-alpha-D-mannose
Step 1 of 2: GDP-mannose 4,6-dehydratase (EC 4.2.1.47). Genes: GMDS (G1MZ57)
  GDP-alpha-D-mannose = GDP-4-dehydro-alpha-D-rhamnose + H2O [RHEA:23820]
Step 2 of 2: GDP-L-fucose synthase (EC 1.1.1.271). Genes: GFUS (G1NK55)
  GDP-beta-L-fucose + NADP(+) = GDP-4-dehydro-alpha-D-rhamnose + NADPH + H(+) [RHEA:18885]
